Organism: Ceyx cyanopectus. Proteins placed by automatic annotation (unreviewed entries).

Sub-pathway: D-glyceraldehyde 3-phosphate and glycerone phosphate from D-glucose
Step 1 of 4: hexokinase (EC 2.7.1.1); glucokinase (EC 2.7.1.2). Genes: Hk1 (CEYCYA_R11840, A0A7L4MYF6)
  D-glucose + ATP = D-glucose 6-phosphate + ADP + H(+) [RHEA:17825]
  a D-hexose + ATP = a D-hexose 6-phosphate + ADP + H(+) [RHEA:22740]
Step 2 of 4: glucose-6-phosphate isomerase (EC 5.3.1.9). Genes: Gpi (CEYCYA_R09117, A0A7L4NAN4)
  alpha-D-glucose 6-phosphate = beta-D-fructose 6-phosphate [RHEA:11816]
Step 3 of 4: 6-phosphofructokinase (EC 2.7.1.11). Genes: Pfkp (CEYCYA_R07211, A0A7L4NCB2), Pfkm_0 (CEYCYA_R10741, A0A7L4NLK0), Pfkl_0 (CEYCYA_R03306, A0A7L4NRE8), Pfkm_1 (CEYCYA_R02166, A0A7L4NVW4), Pfkl_1 (CEYCYA_R04498, A0A7L4NVX5)
  beta-D-fructose 6-phosphate + ATP = beta-D-fructose 1,6-bisphosphate + ADP + H(+) [RHEA:16109]
Step 4 of 4: fructose-bisphosphate aldolase (EC 4.1.2.13). Genes: Aldob (CEYCYA_R09595, A0A7L4N6W7)
  beta-D-fructose 1,6-bisphosphate = D-glyceraldehyde 3-phosphate + dihydroxyacetone phosphate [RHEA:14729]

Sub-pathway: D-glyceraldehyde 3-phosphate from glycerone phosphate
Step 1 of 1: triose-phosphate isomerase (EC 5.3.1.1); methylglyoxal synthase (EC 4.2.3.3). Genes: Tpi1 (CEYCYA_R11475, A0A7L4NTU9)
  D-glyceraldehyde 3-phosphate = dihydroxyacetone phosphate [RHEA:18585]
  dihydroxyacetone phosphate = methylglyoxal + phosphate [RHEA:17937]

Sub-pathway: pyruvate from D-glyceraldehyde 3-phosphate
Step 1 of 5: glyceraldehyde-3-phosphate dehydrogenase (phosphorylating) (EC 1.2.1.12); glyceraldehyde-3-phosphate dehydrogenase (NAD(P)(+)) (phosphorylating) (EC 1.2.1.59). Genes: Gapdh (CEYCYA_R04070, A0A7L4MVP7)
  D-glyceraldehyde 3-phosphate + phosphate + NAD(+) = (2R)-3-phospho-glyceroyl phosphate + NADH + H(+) [RHEA:10300]
  S-nitroso-L-cysteinyl-[GAPDH] + L-cysteinyl-[protein] = L-cysteinyl-[GAPDH] + S-nitroso-L-cysteinyl-[protein] [RHEA:66684]
Step 2 of 5: phosphoglycerate kinase (EC 2.7.2.3). Genes: Pgk (CEYCYA_R01448, A0A7L4NCM8)
  (2R)-3-phosphoglycerate + ATP = (2R)-3-phospho-glyceroyl phosphate + ADP [RHEA:14801]
Step 4 of 5: phosphopyruvate hydratase (EC 4.2.1.11). Genes: Enoa (CEYCYA_R09917, A0A7L4NJG1), Eno4 (CEYCYA_R08948, A0A7L4NP20)
  (2R)-2-phosphoglycerate = phosphoenolpyruvate + H2O [RHEA:10164]

Not placed at a step:
Other members. Genes: Aldoa (CEYCYA_R12501, A0A7L4NQR5)

Pathway: glycolysis (carbohydrate degradation) in Ceyx cyanopectus.
